Valine, leucine and isoleucine degradation - Mycolicibacterium aurum
KEGG pathway mauu00280
Organism: Mycolicibacterium aurum (Prokaryotes > Bacteria > Actinomycetota > Mycolicibacterium)
Projected from a reference pathway through KEGG orthologs, so not all of it need apply to this organism.
Class: Metabolism > Amino acid metabolism

Propanoyl-CoA metabolism, propanoyl-CoA => succinyl-CoA (module M00741, complete in this genome)
1. Propanoyl-CoA => (S)-Methylmalonyl-CoA. ATP + Propanoyl-CoA + HCO3- <=> ADP + Orthophosphate + (S)-Methylmalonyl-CoA (R01859, EC 6.4.1.3). Catalysed by acetyl-CoA/propionyl-CoA/long-chain acyl-CoA carboxylase, biotin carboxylase, biotin carboxyl carrier protein: accA1_1 (NCTC10437_01367); acetyl-CoA/propionyl-CoA carboxylase carboxyl transferase subunit: accD5_2 (NCTC10437_03515); propionyl-CoA/long-chain acyl-CoA carboxylase carboxyl transferase subunit: accD5_1 (NCTC10437_01392); acyl-CoA carboxylase epsilon subunit: NCTC10437_01391.
2. (S)-Methylmalonyl-CoA <=> (R)-Methylmalonyl-CoA. (R)-Methylmalonyl-CoA <=> (S)-Methylmalonyl-CoA (R02765, EC 5.1.99.1). Catalysed by methylmalonyl-CoA/ethylmalonyl-CoA epimerase: NCTC10437_04050.
3. (R)-Methylmalonyl-CoA <=> Succinyl-CoA (R00833, EC 5.4.99.2). Catalysed by methylmalonyl-CoA mutase: mutA (NCTC10437_02612), mutB (NCTC10437_02613); methylmalonyl-CoA mutase, N-terminal domain: scpA_3 (NCTC10437_04005); methylmalonyl-CoA mutase, C-terminal domain: scpA_2 (NCTC10437_04004).

Leucine degradation, leucine => acetoacetate + acetyl-CoA (module M00036, partly present)
1. L-Leucine <=> 4-Methyl-2-oxopentanoate. L-Leucine + 2-Oxoglutarate <=> 4-Methyl-2-oxopentanoate + L-Glutamate (R01090, EC 2.6.1.42). Catalysed by branched-chain amino acid aminotransferase: ilvE_1 (NCTC10437_03459), ilvE_2 (NCTC10437_04246).
2. 4-Methyl-2-oxopentanoate + Enzyme N6-(lipoyl)lysine => [Dihydrolipoyllysine-residue (2-methylpropanoyl)transferase] S-(3-methylbutanoyl)dihydrolipoyllysine. 4-Methyl-2-oxopentanoate + Thiamin diphosphate <=> 3-Methyl-1-hydroxybutyl-ThPP + CO2 (R07601, EC 1.2.4.4). Catalysed by 2-oxoisovalerate dehydrogenase E1 component: pdhB_2 (NCTC10437_04796), pdhB_1 (NCTC10437_02319). Then: 3-Methyl-1-hydroxybutyl-ThPP + Enzyme N6-(lipoyl)lysine <=> [Dihydrolipoyllysine-residue (2-methylpropanoyl)transferase] S-(3-methylbutanoyl)dihydrolipoyllysine + Thiamin diphosphate (R07602, EC 1.2.4.4). Catalysed by 2-oxoisovalerate dehydrogenase E1 component: pdhB_2, pdhB_1.
3. [Dihydrolipoyllysine-residue (2-methylpropanoyl)transferase] S-(3-methylbutanoyl)dihydrolipoyllysine => 3-Methylbutanoyl-CoA + Enzyme N6-(dihydrolipoyl)lysine. Reaction R04097. No gene is listed for this step.
4. Enzyme N6-(dihydrolipoyl)lysine => Enzyme N6-(lipoyl)lysine. Enzyme N6-(dihydrolipoyl)lysine + NAD+ <=> Enzyme N6-(lipoyl)lysine + NADH + H+ (R07618, EC 1.8.1.4). Catalysed by dihydrolipoyl dehydrogenase: lpd (NCTC10437_00653).
5. From the product of step 3: 3-Methylbutanoyl-CoA => 3-Methylcrotonyl-CoA. 3-Methylbutanoyl-CoA + FAD <=> 3-Methylcrotonyl-CoA + FADH2 (R04095, EC 1.3.8.7). Catalysed by acyl-CoA dehydrogenase: NCTC10437_03695, bbsG_8 (NCTC10437_03943), NCTC10437_03949, NCTC10437_03953, NCTC10437_04564, NCTC10437_05489, bbsG_1 (NCTC10437_00111), NCTC10437_00281, bbsG_4 (NCTC10437_00568), NCTC10437_01699, NCTC10437_01713, NCTC10437_02398, NCTC10437_02725.
6. 3-Methylcrotonyl-CoA => 3-Methylglutaconyl-CoA. ATP + 3-Methylcrotonyl-CoA + HCO3- <=> ADP + Orthophosphate + 3-Methylglutaconyl-CoA (R04138, EC 6.4.1.4). Catalysed by 3-methylcrotonyl-CoA carboxylase alpha subunit: accA1_2 (NCTC10437_03837); 3-methylcrotonyl-CoA carboxylase beta subunit: NCTC10437_03838.
7. 3-Methylglutaconyl-CoA <=> (S)-3-Hydroxy-3-methylglutaryl-CoA. (S)-3-Hydroxy-3-methylglutaryl-CoA <=> 3-Methylglutaconyl-CoA + H2O (R02085, EC 4.2.1.18). Catalysed by methylglutaconyl-CoA hydratase: pksH (NCTC10437_01633).
8. (S)-3-Hydroxy-3-methylglutaryl-CoA => Acetoacetate. (S)-3-Hydroxy-3-methylglutaryl-CoA <=> Acetyl-CoA + Acetoacetate (R01360, EC 4.1.3.4). Catalysed by hydroxymethylglutaryl-CoA lyase: yngG (NCTC10437_01701).

Further reactions
- 3-Methyl-2-oxobutanoic acid + Thiamin diphosphate => 2-Methyl-1-hydroxypropyl-ThPP. 3-Methyl-2-oxobutanoic acid + Thiamin diphosphate <=> 2-Methyl-1-hydroxypropyl-ThPP + CO2 (R07599, EC 1.2.4.4). Catalysed by 2-oxoisovalerate dehydrogenase E1 component: pdhB_2, pdhB_1.
- 2-Methyl-1-hydroxypropyl-ThPP + Enzyme N6-(lipoyl)lysine <=> [Dihydrolipoyllysine-residue (2-methylpropanoyl)transferase] S-(2-methylpropanoyl)dihydrolipoyllysine + Thiamin diphosphate (R07600, EC 1.2.4.4). Catalysed by 2-oxoisovalerate dehydrogenase E1 component: pdhB_2, pdhB_1.
- (S)-3-Methyl-2-oxopentanoic acid + Thiamin diphosphate => 2-Methyl-1-hydroxybutyl-ThPP. (S)-3-Methyl-2-oxopentanoic acid + Thiamin diphosphate <=> 2-Methyl-1-hydroxybutyl-ThPP + CO2 (R07603, EC 1.2.4.4). Catalysed by 2-oxoisovalerate dehydrogenase E1 component: pdhB_2, pdhB_1.
- Enzyme N6-(lipoyl)lysine + 2-Methyl-1-hydroxybutyl-ThPP => [Dihydrolipoyllysine-residue (2-methylpropanoyl)transferase] S-(2-methylbutanoyl)dihydrolipoyllysine + Thiamin diphosphate. 2-Methyl-1-hydroxybutyl-ThPP + Enzyme N6-(lipoyl)lysine <=> [Dihydrolipoyllysine-residue (2-methylpropanoyl)transferase] S-(2-methylbutanoyl)dihydrolipoyllysine + Thiamin diphosphate (R07604, EC 1.2.4.4). Catalysed by 2-oxoisovalerate dehydrogenase E1 component: pdhB_2, pdhB_1.
- (S)-2-Methylbutanoyl-CoA => 2-Methylbut-2-enoyl-CoA. (S)-2-Methylbutanoyl-CoA + Acceptor <=> 2-Methylbut-2-enoyl-CoA + Reduced acceptor (R03172, EC 1.3.8.5, 1.3.8.7). Catalysed by acyl-CoA dehydrogenase: NCTC10437_03695, bbsG_8, NCTC10437_03949, NCTC10437_03953, NCTC10437_04564, NCTC10437_05489, bbsG_1, NCTC10437_00281, bbsG_4, NCTC10437_01699, NCTC10437_01713, NCTC10437_02398, NCTC10437_02725; short-chain 2-methylacyl-CoA dehydrogenase: NCTC10437_03836.
- 2-Methylbut-2-enoyl-CoA => (2S,3S)-3-Hydroxy-2-methylbutanoyl-CoA. (2S,3S)-3-Hydroxy-2-methylbutanoyl-CoA <=> 2-Methylbut-2-enoyl-CoA + H2O (R04204, EC 4.2.1.17). Catalysed by enoyl-CoA hydratase: echA8_19 (NCTC10437_04408), NCTC10437_03833, echA8_10 (NCTC10437_02580), NCTC10437_01941; 3-hydroxyacyl-CoA dehydrogenase / enoyl-CoA hydratase / 3-hydroxybutyryl-CoA epimerase: fadJ (NCTC10437_04791).
- (2S,3S)-3-Hydroxy-2-methylbutanoyl-CoA <=> 2-Methylacetoacetyl-CoA. (2S,3S)-3-Hydroxy-2-methylbutanoyl-CoA + NAD+ <=> 2-Methylacetoacetyl-CoA + NADH + H+ (R04203, EC 1.1.1.35). Catalysed by 3-hydroxyacyl-CoA dehydrogenase / enoyl-CoA hydratase / 3-hydroxybutyryl-CoA epimerase: fadJ.
- 2-Methylacetoacetyl-CoA => Propanoyl-CoA + Acetyl-CoA. Propanoyl-CoA + Acetyl-CoA <=> CoA + 2-Methylacetoacetyl-CoA (R00927, EC 2.3.1.16). Catalysed by acetyl-CoA acyltransferase: fadA_2 (NCTC10437_03950), fadA_3 (NCTC10437_04320), pcaF_1 (NCTC10437_04420), phbA (NCTC10437_01832), fadA_1 (NCTC10437_02458), fadA_5 (NCTC10437_05014), pcaF_2 (NCTC10437_05025).
- Acetyl-CoA <=> Acetoacetyl-CoA. 2 Acetyl-CoA <=> CoA + Acetoacetyl-CoA (R00238, EC 2.3.1.16, 2.3.1.9). Catalysed by acetyl-CoA C-acetyltransferase: phbA, NCTC10437_03890, NCTC10437_04049, paaJ (NCTC10437_04403), NCTC10437_04582, NCTC10437_04657, fadA_4 (NCTC10437_04792), NCTC10437_04986, fadA_5, pcaF_2, fadI (NCTC10437_00264), NCTC10437_01526, NCTC10437_01624, thlA (NCTC10437_01823), NCTC10437_02965; acetyl-CoA acyltransferase: fadA_2, fadA_3, pcaF_1, phbA, fadA_1, fadA_5, pcaF_2.
- 2-Methylpropanoyl-CoA => 2-Methylprop-2-enoyl-CoA. 2-Methylpropanoyl-CoA + Acceptor <=> 2-Methylprop-2-enoyl-CoA + Reduced acceptor (R02661, EC 1.3.8.5, 1.3.8.7). Catalysed by acyl-CoA dehydrogenase: NCTC10437_03695, bbsG_8, NCTC10437_03949, NCTC10437_03953, NCTC10437_04564, NCTC10437_05489, bbsG_1, NCTC10437_00281, bbsG_4, NCTC10437_01699, NCTC10437_01713, NCTC10437_02398, NCTC10437_02725; short-chain 2-methylacyl-CoA dehydrogenase: NCTC10437_03836.
- 2-Methylprop-2-enoyl-CoA => (S)-3-Hydroxyisobutyryl-CoA. 2-Methylprop-2-enoyl-CoA + H2O <=> (S)-3-Hydroxyisobutyryl-CoA (R04224, EC 4.2.1.17). Catalysed by enoyl-CoA hydratase: echA8_19, NCTC10437_03833, echA8_10, NCTC10437_01941; 3-hydroxyacyl-CoA dehydrogenase / enoyl-CoA hydratase / 3-hydroxybutyryl-CoA epimerase: fadJ.
- (S)-3-Hydroxyisobutyrate <=> (S)-Methylmalonate semialdehyde. (S)-3-Hydroxyisobutyrate + NAD+ <=> (S)-Methylmalonate semialdehyde + NADH + H+ (R05066, EC 1.1.1.31). Catalysed by 3-hydroxyisobutyrate dehydrogenase: Hgd_3 (NCTC10437_03914), Hgd_1 (NCTC10437_01133), Hgd_2 (NCTC10437_02754).
- (S)-Methylmalonate semialdehyde => Methylmalonate. (S)-Methylmalonate semialdehyde + NAD+ + H2O <=> Methylmalonate + NADH + H+ (R03869, EC 1.2.1.3). Catalysed by aldehyde dehydrogenase (NAD+): NCTC10437_03893, NCTC10437_04670, betB_3 (NCTC10437_04807), NCTC10437_04917, calB_1 (NCTC10437_00103), NCTC10437_00246, NCTC10437_01849, gbsA_2 (NCTC10437_02083), NCTC10437_02728.
- 3-Methylcrotonyl-CoA <=> 3-Hydroxyisovaleryl-CoA. 3-Hydroxyisovaleryl-CoA <=> 3-Methylcrotonyl-CoA + H2O (R04137, EC 4.2.1.17). Catalysed by enoyl-CoA hydratase: echA8_19, NCTC10437_03833, echA8_10, NCTC10437_01941; 3-hydroxyacyl-CoA dehydrogenase / enoyl-CoA hydratase / 3-hydroxybutyryl-CoA epimerase: fadJ.
- Acetoacetate <=> Acetoacetyl-CoA. Succinyl-CoA + Acetoacetate <=> Succinate + Acetoacetyl-CoA (R00410, EC 2.8.3.5). Catalysed by 3-oxoacid CoA-transferase subunit A: scoA (NCTC10437_01564); 3-oxoacid CoA-transferase subunit B: scoB (NCTC10437_01565).
- Acetoacetate => Acetoacetyl-CoA. ATP + Acetoacetate + CoA <=> AMP + Diphosphate + Acetoacetyl-CoA (R01357, EC 6.2.1.16). Catalysed by acetoacetyl-CoA synthetase: acsA_2 (NCTC10437_05057).
- L-Valine <=> 3-Methyl-2-oxobutanoic acid. L-Valine + 2-Oxoglutarate <=> 3-Methyl-2-oxobutanoic acid + L-Glutamate (R01214, EC 2.6.1.42). Catalysed by branched-chain amino acid aminotransferase: ilvE_1, ilvE_2.
- 2-Methyl-3-oxopropanoate => Propanoyl-CoA. 2-Methyl-3-oxopropanoate + CoA + NAD+ <=> Propanoyl-CoA + CO2 + NADH + H+ (R00922, EC 1.2.1.27). Catalysed by malonate-semialdehyde dehydrogenase (acetylating) / methylmalonate-semialdehyde dehydrogenase: mmsA_3 (NCTC10437_03767), mmsA_1 (NCTC10437_01135), mmsA_2 (NCTC10437_01646).
- L-Isoleucine <=> (S)-3-Methyl-2-oxopentanoic acid. L-Isoleucine + 2-Oxoglutarate <=> (S)-3-Methyl-2-oxopentanoic acid + L-Glutamate (R02199, EC 2.6.1.42). Catalysed by branched-chain amino acid aminotransferase: ilvE_1, ilvE_2.
- L-3-Aminoisobutanoate <=> (S)-Methylmalonate semialdehyde. L-3-Aminoisobutanoate + 2-Oxoglutarate <=> (S)-Methylmalonate semialdehyde + L-Glutamate (R04188, EC 2.6.1.22). Catalysed by 4-aminobutyrate aminotransferase / (S)-3-amino-2-methylpropionate transaminase / 5-aminovalerate transaminase: gabT (NCTC10437_02416).

Compounds on the reference map, across all species
Acetyl-CoA; Thiamin diphosphate; Succinyl-CoA; Propanoyl-CoA; L-Leucine; 3-Methyl-2-oxobutanoic acid; Acetoacetate; L-Valine; 4-Methyl-2-oxopentanoate; Acetoacetyl-CoA; 2-Methyl-3-oxopropanoate; (S)-3-Hydroxy-3-methylglutaryl-CoA; L-Isoleucine; 2-Methylpropanoyl-CoA; (S)-3-Methyl-2-oxopentanoic acid; (S)-Methylmalonyl-CoA; (R)-3-Amino-2-methylpropanoate; (R)-Methylmalonyl-CoA; Methylmalonate; 3-Methylbutanoyl-CoA; 3-Methylcrotonyl-CoA; 3-Methylglutaconyl-CoA; L-3-Aminoisobutanoate; 2-Methylacetoacetyl-CoA; 2-Methylbut-2-enoyl-CoA; 2-Methylprop-2-enoyl-CoA; (2S,3S)-3-Hydroxy-2-methylbutanoyl-CoA; Branched chain fatty acid; 3-Hydroxyisovaleryl-CoA; (S)-3-Hydroxyisobutyryl-CoA; (S)-3-Hydroxyisobutyrate; (S)-Methylmalonate semialdehyde; Enzyme N6-(lipoyl)lysine; Enzyme N6-(dihydrolipoyl)lysine; 3-Methyl-1-hydroxybutyl-ThPP; [Dihydrolipoyllysine-residue (2-methylpropanoyl)transferase] S-(3-methylbutanoyl)dihydrolipoyllysine; 2-Methyl-1-hydroxypropyl-ThPP; [Dihydrolipoyllysine-residue (2-methylpropanoyl)transferase] S-(2-methylpropanoyl)dihydrolipoyllysine; 2-Methyl-1-hydroxybutyl-ThPP; [Dihydrolipoyllysine-residue (2-methylpropanoyl)transferase] S-(2-methylbutanoyl)dihydrolipoyllysine; (S)-2-Methylbutanoyl-CoA; 3-Hydroxyisovalerate

Modules complete in this genome
- Propanoyl-CoA metabolism, propanoyl-CoA => succinyl-CoA (M00741)

Related pathways
- Citrate cycle (TCA cycle); Pyrimidine metabolism; Valine, leucine and isoleucine biosynthesis; Propanoate metabolism; Terpenoid backbone biosynthesis
